L-arginine biosynthesis in Scopulibacillus darangshiensis

Class: Amino-acid biosynthesis. Proteins placed by automatic annotation (unreviewed entries).

Sub-pathway: N(2)-acetyl-L-ornithine from L-glutamate
Step 1 of 4: amino-acid N-acetyltransferase (EC 2.3.1.1); glutamate N-acetyltransferase (EC 2.3.1.35). Genes: argJ (EV207_11632, A0A4R2P215)
  L-glutamate + acetyl-CoA = N-acetyl-L-glutamate + CoA + H(+) [RHEA:24292]
  N(2)-acetyl-L-ornithine + L-glutamate = N-acetyl-L-glutamate + L-ornithine [RHEA:15349]
Step 2 of 4: acetylglutamate kinase (EC 2.7.2.8). Genes: argB (EV207_11633, A0A4R2P465)
  N-acetyl-L-glutamate + ATP = N-acetyl-L-glutamyl 5-phosphate + ADP [RHEA:14629]
Step 3 of 4: N-acetyl-gamma-glutamyl-phosphate reductase (EC 1.2.1.38). Genes: argC (EV207_11631, A0A4R2P1Y3)
  N-acetyl-L-glutamate 5-semialdehyde + phosphate + NADP(+) = N-acetyl-L-glutamyl 5-phosphate + NADPH + H(+) [RHEA:21588]
Step 4 of 4: acetylornithine transaminase (EC 2.6.1.11). Genes: argD (EV207_11634, A0A4R2P275)
  N(2)-acetyl-L-ornithine + 2-oxoglutarate = N-acetyl-L-glutamate 5-semialdehyde + L-glutamate [RHEA:18049]

Sub-pathway: carbamoyl phosphate from bicarbonate
Step 1 of 1: carbamoyl-phosphate synthase (glutamine-hydrolyzing) (EC 6.3.5.5). Genes: carA (EV207_11635, A0A4R2P1Z0), carA (EV207_11241, A0A4V2SMY5)
  hydrogencarbonate + L-glutamine + 2 ATP + H2O = carbamoyl phosphate + L-glutamate + 2 ADP + phosphate + 2 H(+) [RHEA:18633]
  L-glutamine + H2O = L-glutamate + NH4(+) [RHEA:15889]
Step 1 of 1: carbamoyl-phosphate synthase (glutamine-hydrolyzing) (EC 6.3.5.5); carbamoyl-phosphate synthase (ammonia) (EC 6.3.4.16). Genes: carB (EV207_11242, A0A4R2P3E7), carB (EV207_11636, A0A4R2P3V3)
  hydrogencarbonate + L-glutamine + 2 ATP + H2O = carbamoyl phosphate + L-glutamate + 2 ADP + phosphate + 2 H(+) [RHEA:18633]
  hydrogencarbonate + NH4(+) + 2 ATP = carbamoyl phosphate + 2 ADP + phosphate + 2 H(+) [RHEA:18029]

Sub-pathway: L-arginine from L-ornithine and carbamoyl phosphate
Step 2 of 3: argininosuccinate synthase (EC 6.3.4.5). Genes: argG (EV207_11629, A0A4R2P2D9)
  L-citrulline + L-aspartate + ATP = 2-(N(omega)-L-arginino)succinate + AMP + diphosphate + H(+) [RHEA:10932]
Step 3 of 3: argininosuccinate lyase (EC 4.3.2.1). Genes: argH (EV207_11630, A0A4R2P3I4)
  2-(N(omega)-L-arginino)succinate = fumarate + L-arginine [RHEA:24020]

Not placed at a step:
Other members. Genes: EV207_103207 (A0A4R2P8V5)
